Organism: Companilactobacillus versmoldensis DSM 14857 = KCTC 3814. Proteins placed by automatic annotation (unreviewed entries).

Sub-pathway: D-glyceraldehyde 3-phosphate and glycerone phosphate from D-tagatose 6-phosphate
Step 1 of 2: tagatose-6-phosphate kinase (EC 2.7.1.144). Genes: FC27_GL001352 (A0A0R1SNX5)
  D-tagatofuranose 6-phosphate + ATP = D-tagatofuranose 1,6-bisphosphate + ADP + H(+) [RHEA:12420]

Pathway: D-tagatose 6-phosphate degradation (carbohydrate metabolism) in Companilactobacillus versmoldensis DSM 14857 = KCTC 3814.
